Organism: Bacteroides clarus YIT 12056
Category: Metabolite Pathway / Metabolic
Propagated by homology from SMP0002083

## Summary
The salvage of adenine begins with adenine being transporter into the cytosol through a adeP hydrogen symporter. Once in the cytosol adenine is degraded by reacting with a ribose-1-phosphate through an adenosine phosphorylase resulting in the release of a phosphate and adenosine. Adenosine is then deaminated by reacting with water, a hydrogen ion and an adenosine deaminase resulting in the release of an ammonium and a inosine . Inosine can then be phosphorylated through an ATP driven inosine kinase resulting in the release of an ADP, a hydrogen ion and a IMP

## Proteins
uridine phosphorylase; Uncharacterized protein; Ribokinase

## Genes in the diagram
SAMN05444376_2038, SAMN05444376_1302, SAMN05444376_2130, SAMN05444376_2231

## Compounds and other labels in the diagram
Adenine; Adenosine; Adenosine diphosphate; Adenosine triphosphate; Ammonium; Aspartate; Hydrogen Ion; Inosine; Inosinic acid; Phosphate; Ribose 1-phosphate; Sulfate; Water

Pathway: Adenine and Adenosine Salvage II (SMP0646423, PW686768)